Novobiocin biosynthesis - Agrobacterium vaccinii
KEGG pathway avq00401
Organism: Agrobacterium vaccinii (Prokaryotes > Bacteria > Alphaproteobacteria > Agrobacterium)
Projected from a reference pathway through KEGG orthologs, so not all of it need apply to this organism.
Class: Metabolism > Biosynthesis of other secondary metabolites

Reactions
* L-Tyrosine <=> 3-(4-Hydroxyphenyl)pyruvate. L-Tyrosine + 2-Oxoglutarate <=> 3-(4-Hydroxyphenyl)pyruvate + L-Glutamate (R00734, EC 2.6.1.1, 2.6.1.9). Catalysed by aspartate aminotransferase: HRR99_10460; histidinol-phosphate aminotransferase: HRR99_04500, HRR99_18620.
* Prephenate => 3-(4-Hydroxyphenyl)pyruvate. Prephenate + NAD+ <=> 3-(4-Hydroxyphenyl)pyruvate + CO2 + NADH + H+ (R01728, EC 1.3.1.12). Catalysed by cyclohexadieny/prephenate dehydrogenase: HRR99_18615.

Compounds on the reference map, across all species
L-Tyrosine; L-Proline; Prephenate; 3-(4-Hydroxyphenyl)pyruvate; Coumermycin A1; Novobiocin; Clorobiocin; 3-Dimethylallyl-4-hydroxyphenylpyruvate; 3-Dimethylallyl-4-hydroxymandelic acid; 3-Dimethylallyl-4-hydroxybenzoate; 3-Dimethylallyl-4-hydroxybenzaldehyde; 3-Dimethylallyl-beta-hydroxy-L-tyrosyl-[pcp]; L-Tyrosyl-[pcp]; beta-Hydroxy-L-tyrosyl-[pcp]; beta-Keto-L-tyrosyl-[pcp]; 2-Hydroxy-beta-keto-L-tyrosyl-[pcp]; 3-Amino-4,7-dihydroxycoumarin; 3-Amino-4,7-dihydroxy-8-chlorocoumarin; L-Prolyl-[pcp]; Chlorobiocic acid; Novclobiocin 105; Novclobiocin 104; Novobiocic acid; Demethyldecarbamoylnovobiocin; Decarbamoylnovobiocin; 3-Methylpyrrole-2,4-dicarboxylic acid; Coumermic acid; Coumermycin D; dTDP-5-dimethyl-L-lyxose; Pyrrole-2-carbonyl-[pcp]; 8-Demethylnovobiocic acid; 5-[[(4,7-Dihydroxy-2-oxo-2H-1-benzopyran-3-yl)amino]carbonyl]-4-methyl-1H-pyrrole-3-carboxylate

Related pathways
* Arginine and proline metabolism; Phenylalanine, tyrosine and tryptophan biosynthesis
